IMPORTMODELS (hanpo-GEM): Glycosylphosphatidylinositol (GPI)-anchor biosynthesis
Organism: Rhodotorula toruloides
5 reactions and 5 genes.

reaction | equation | compartment | EC | gene rule | PMID
GPI-anchor assembly, step 2 | 6-(N-acetyl-alpha-D-glucosaminyl)-1-phosphatidyl-1D-myo-inositol + H2O <=> 6-(alpha-D-glucosaminyl)-1-phosphatidyl-1D-myo-inositol + acetate + H+ | endoplasmic reticulum | 3.5.1.89 | RHTO_07749 | -
acylation of GPI inositol at 2 position, GPI-anchor assembly, step 3 | 6-(alpha-D-glucosaminyl)-1-phosphatidyl-1D-myo-inositol + palmitoyl-CoA <=> 6-(alpha-D-glucosaminyl)-O-acyl-1-phosphatidyl-1D-myo-inositol + coenzyme A | endoplasmic reticulum | 2.3.-.- | RHTO_01266 | -
GPI-anchor assembly, step 6 | 6-O-[alpha-D-mannosyl-(1->4)-alpha-D-glucosaminyl]-O-acyl-1-phosphatidyl-1D-myo-inositol + phosphatidylethanolamine backbone <=> 6-O-{2-O-[(2-aminoethyl)phosphoryl]-alpha-D-mannosyl-(1->4)-alpha-D-glucosaminyl}-O-acyl-1-phosphatidyl-1D-myo-inositol | endoplasmic reticulum | 2.-.-.- | RHTO_04504 | -
GPI-anchor assembly, step 7 | 6-O-{2-O-[(2-aminoethyl)phosphoryl]-alpha-D-mannosyl-(1->4)-alpha-D-glucosaminyl}-O-acyl-1-phosphatidyl-1D-myo-inositol + dolichyl D-mannosyl phosphate <=> 6-O-{alpha-D-mannosyl-(1->6)-2-O-[(2-aminoethyl)phosphoryl]-alpha-D-mannosyl-(1->4)-alpha-D-glucosaminyl}-O-acyl-1-phosphatidyl-1D-myo-inositol + dolichyl phosphate | endoplasmic reticulum | 2.4.1.- | RHTO_01588 | -
GPI-anchor assembly, step 9 | 6-O-{alpha-D-mannosyl-(1->2)-alpha-D-mannosyl-(1->6)-2-O-[(2-aminoethyl)phosphoryl]-alpha-D-mannosyl-(1->4)-alpha-D-glucosaminyl}-O-acyl-1-phosphatidyl-1D-myo-inositol + phosphatidylethanolamine backbone <=> 6-[6-(2-aminoethylphosphoryl)-alpha-mannosyl-(1->6)-2-(2-aminoethylphosphoryl)-alpha-mannosyl-(1->6)-alpha-2-(2-aminoethylphosphoryl)mannosyl-(1->4)-alpha-glucosaminyl]-O-acyl-1-phosphatidyl-1D-myo-inositol + diglyceride backbone | endoplasmic reticulum | 2.-.-.- | RHTO_04838 | -